Lipoprotein biosynthesis (diacylglyceryl transfer) in Neisseria canis

Class: Protein modification. Proteins placed by automatic annotation (unreviewed entries).

Member: phosphatidylglycerol--prolipoprotein diacylglyceryl transferase (EC 2.5.1.145). Genes: lgt (NCTC10296_01685, A0A1X3CSR2)
  L-cysteinyl-[prolipoprotein] + a 1,2-diacyl-sn-glycero-3-phospho-(1'-sn-glycerol) = an S-1,2-diacyl-sn-glyceryl-L-cysteinyl-[prolipoprotein] + sn-glycerol 1-phosphate + H(+) [RHEA:56712]
